Human immunodeficiency virus 1 infection - Eptesicus fuscus (big brown bat)
KEGG pathway efus05170
Organism: Eptesicus fuscus (big brown bat) (Eukaryotes > Animals > Mammals > Chiroptera)
Projected from a reference pathway through KEGG orthologs, so not all of it need apply to this organism.
Class: Human Diseases > Infectious disease: viral

Interactions and regulation (reference wiring, genes placed by orthology):
* Key: -> activation, -| inhibition, => induced expression, =| repressed expression, --- binding, -+- dissociation, ..> indirect effect, -/- lost interaction, ... state change.
* BTRC group (BTRC, FBXW11, CUL1, RBX1, 129149958 [SKP1], 129152067 [SKP1]) -| CD4 (ubiquitination)
* CXCR4 -> GNAI3 group (GNAI3, GNAI1, GNAI2, GNAO1); GNA11/129147180 [GNAQ]; GNB1 group (GNB1, GNB2, GNB3, GNB4, GNB5, GNG2, GNG3, GNG4, GNG5, GNG7, GNG8, GNG10, GNG12, GNG14, GNG13, GNGT2, 103286474 [GNG5], 103292609 [GNG5], 103297851 [GNG5], 103299657 [GNG5], 129150929 [GNG5], 103292756 [GNG11], 114234933 [GNGT1])
* CXCR4 -> TNF (indirect effect)
* GNAI3 group -> PIK3CA group (PIK3CA, PIK3CD, PIK3CB, PIK3R3, PIK3R2, PIK3R1)
* PIK3CA group -> PTK2; HRAS/KRAS/NRAS
* PIK3CA group -> Phosphatidylinositol-3,4,5-trisphosphate
* Phosphatidylinositol-3,4,5-trisphosphate -> AKT2/AKT3/AKT1
* AKT2/AKT3/AKT1 -| BAD (phosphorylation)
* AKT2/AKT3/AKT1 -> MTOR; NFKB1/RELA (indirect effect)
* MTOR -> RPS6KB2/RPS6KB1 (phosphorylation)
* NFKB1/RELA -> FOS/JUN (indirect effect)
* PTK2 -> PTK2B
* PTK2B --- PXN; CRKL/CRK
* HRAS/KRAS/NRAS -> RAF1
* RAF1 -> MAP2K1/MAP2K2 (phosphorylation)
* MAP2K1/MAP2K2 -> MAPK1/MAPK3 (phosphorylation)
* GNA11/129147180 [GNAQ] -> PLCG1/PLCG2
* PLCG1/PLCG2 -> D-myo-Inositol 1,4,5-trisphosphate; Diacylglycerol
* Diacylglycerol -> PRKCA/PRKCB/PRKCG (indirect effect)
* D-myo-Inositol 1,4,5-trisphosphate -> ITPR1/ITPR2/ITPR3
* TNF -> TNFRSF1B
* TNFRSF1B -| BCL2L1 (indirect effect)
* GNB1 group -> RAC1/RAC2/RAC3
* RAC1/RAC2/RAC3 -> PAK1 group (PAK1, PAK2, PAK3, PAK4, PAK5, PAK6)
* PAK1 group -> LIMK1/LIMK2
* LIMK1/LIMK2 -> CFL1/CFL2/103290294 [CFL]
* 103297508 [CCR5] -> GNAI3 group; GNA11/129147180 [GNAQ]; GNB1 group
* 103297508 [CCR5] -> TNF (indirect effect)
* Calcium cation -> CALML4 group (CALML4, CALM1, CALM3, CALML5, CALM2, CALML6, 103293186 [CALM], 103298573 [CALM], 103304916 [CALM], 129148572 [CALM]); PRKCA/PRKCB/PRKCG
* CALML4 group --- PPP3CB group (PPP3CB, PPP3CC, PPP3CA, PPP3R2, PPP3R1)
* PPP3CB group -> NFATC1 group (NFATC1, NFATC2, NFATC3, NFATC4) (dephosphorylation)
* TLR2 -> MYD88
* MYD88 -> the complex of IRAK1 + IRAK4
* the complex of IRAK1 + IRAK4 -> TRAF6
* TRAF6 -> the complex of MAP3K7 + TAB1 + TAB2
* the complex of MAP3K7 + TAB1 + TAB2 -> CHUK/IKBKB/IKBKG
* the complex of MAP3K7 + TAB1 + TAB2 -> MAPK1/MAPK3; MAPK14 group (MAPK14, MAPK13, MAPK12, MAPK11); MAPK10/MAPK8/MAPK9 (indirect effect)
* MAPK14 group -> FOS/JUN
* FOS/JUN => TNF
* TLR4 -> MYD88
* NFKB1/RELA => IFNB1; TNF
* CGAS -> Cyclic GMP-AMP
* Cyclic GMP-AMP -> STING1
* STING1 -> TBK1
* TBK1 -> IRF3 (phosphorylation)
* IRF3 => IFNB1; 103289073 [APOBEC3]/103289074 [APOBEC3]/129149857 [APOBEC3]; SAMHD1; 103303437 [TRIM5] group (103303437 [TRIM5], 103303439 [TRIM5], 103303470 [TRIM5], 103304829 [TRIM5]); 114228454 [BST2]/129149271 [BST2]/129149388 [BST2]
* TNF -> TNFRSF1A
* TNFRSF1A -> the complex of RIPK1 + TRADD + TRAF5; the complex of FADD + TRADD
* the complex of FADD + TRADD -> CASP8
* CASP8 -> CASP3; BID
* BID -> BAX; BAK1
* BAK1 -> 103291881 [CYC] group (103291881 [CYC], 103292869 [CYC], 103300565 [CYC], 103303075 [CYC], 103305670 [CYC], 129150288 [CYC])
* 103291881 [CYC] group -> CASP9
* CASP9 -> CASP3
* BAX -> 103291881 [CYC] group
* the complex of RIPK1 + TRADD + TRAF5 + TRAF2 -> CHUK/IKBKB/IKBKG; MAP2K3/MAP2K6; MAP2K7
* MAP2K7 -> MAPK10/MAPK8/MAPK9 (phosphorylation)
* MAPK10/MAPK8/MAPK9 -> FOS/JUN
* MAP2K3/MAP2K6 -> MAPK14 group (phosphorylation)
* FASLG -> FAS
* FAS -> the complex of FADD + TRADD
* BAD -| BCL2
* BCL2 -| BAX; BAK1
* the complex of CUL4A/CUL4B + DDB1 + DCAF1 -> ATR (indirect effect)
* ATR -> CHEK1 (phosphorylation)
* CHEK1 -> WEE2/WEE1 (phosphorylation)
* CHEK1 -| CDC25C (phosphorylation)
* CDC25C -> CDK1 (dephosphorylation)
* WEE2/WEE1 -| CDK1 (phosphorylation)
* CD247 group (CD247, 103293819 [CD3E], 103293740 [CD3G], 103293741 [CD3D]) -| FASLG (indirect effect)
* the complex of TAP1/TAP2 + TAPBP --- the complex of PDIA3 + CALR
* the complex of PDIA3 + CALR --- 103283920 [MHC1] group (103283920 [MHC1], 103300539 [MHC1], 103301649 [MHC1], 103304180 [MHC1], 103304222 [MHC1], 103304787 [MHC1], 103304812 [MHC1], 103304883 [MHC1], 103304966 [MHC1], 114229502 [MHC1], 114229892 [MHC1], 114229990 [MHC1], 129147051 [MHC1], 129147115 [MHC1], 129147596 [MHC1], 129147597 [MHC1], 129147758 [MHC1])
* 103283920 [MHC1] group --- B2M
* 103283920 [MHC1] group ... 103283920 [MHC1] group
* 103283920 [MHC1] group --- AP1B1 group (AP1B1, AP1G1, AP1G2, AP1M1, AP1M2, AP1S1, AP1S2, AP1S3)
* the complex of ELOB + CUL5 + ELOC/103288521 [ELOC] + RNF7/103302115 [RBX2] -> 103289073 [APOBEC3]/103289074 [APOBEC3]/129149857 [APOBEC3] (ubiquitination)

Genes:
* PIK3CA (103286747): phosphatidylinositol 4,5-bisphosphate 3-kinase catalytic subunit alpha isoform [K00922; EC 2.7.1.153]
* PIK3CD (103295411): phosphatidylinositol 4,5-bisphosphate 3-kinase catalytic subunit delta isoform isoform X1 [K00922; EC 2.7.1.153]
* PIK3CB (103296140): phosphatidylinositol 4,5-bisphosphate 3-kinase catalytic subunit beta isoform isoform X1 [K00922; EC 2.7.1.153]
* PLCG1 (103303954): 1-phosphatidylinositol 4,5-bisphosphate phosphodiesterase gamma-1 [K01116; EC 3.1.4.11]
* CDK1 (103289545): cyclin-dependent kinase 1 isoform X1 [K02087; EC 2.7.11.22, 2.7.11.23]
* BAD (103302047): bcl2-associated agonist of cell death [K02158]
* BAX (103297647): apoptosis regulator BAX isoform X1 [K02159]
* BCL2 (103303728): apoptosis regulator Bcl-2 isoform X3 [K02161]
* CALML4 (103283955): LOW QUALITY PROTEIN: calmodulin-like protein 4 [K02183]
* CALM1 (103292236): calmodulin-1 isoform X2 [K02183]
* 103293186: calmodulin-1-like [K02183]
* CALM3 (103297693): calmodulin-3 isoform X1 [K02183]
* CALML5 (103298572): calmodulin-like protein 5 [K02183]
* 103298573: calmodulin-like protein 3 [K02183]
* 103304916: calmodulin-1-like [K02183]
* CALM2 (103305414): calmodulin-2 [K02183]
* 129148572: calmodulin-1-like [K02183]
* CALML6 (129150189): calmodulin-like protein 6 [K02183]
* CASP3 (103295435): caspase-3 isoform X1 [K02187; EC 3.4.22.56]
* CHEK1 (103286938): serine/threonine-protein kinase Chk1 [K02216; EC 2.7.11.1]
* FADD (103291049): FAS-associated death domain protein [K02373]
* NFKB1 (103299786): nuclear factor NF-kappa-B p105 subunit [K02580]
* PIK3R3 (103294784): phosphatidylinositol 3-kinase regulatory subunit gamma [K02649]
* PIK3R2 (103299551): phosphatidylinositol 3-kinase regulatory subunit beta [K02649]
* PIK3R1 (103305161): phosphatidylinositol 3-kinase regulatory subunit alpha isoform X1 [K02649]
* PRKCA (103293119): protein kinase C alpha type isoform X1 [K02677; EC 2.7.11.13]
* HRAS (103302548): GTPase HRas isoform X1 [K02833]
* RIPK1 (103302882): receptor-interacting serine/threonine-protein kinase 1 isoform X1 [K02861; EC 2.7.11.1]
* 129149958: S-phase kinase-associated protein 1 [K03094]
* 129152067: S-phase kinase-associated protein 1-like [K03094]
* TNF (103300478): tumor necrosis factor isoform X1 [K03156]
* TNFRSF1A (103289002): tumor necrosis factor receptor superfamily member 1A [K03158]
* TRADD (103284564): tumor necrosis factor receptor type 1-associated DEATH domain protein isoform X2 [K03171]
* TRAF2 (103295968): TNF receptor-associated factor 2 [K03173; EC 2.3.2.27]
* TRAF6 (103290874): TNF receptor-associated factor 6 [K03175; EC 2.3.2.27]
* CUL1 (103297252): cullin-1 isoform X1 [K03347]
* BTRC (103288492): F-box/WD repeat-containing protein 1A isoform X1 [K03362]
* FBXW11 (103291555): F-box/WD repeat-containing protein 11 isoform X2 [K03362]
* RBX1 (103288833): E3 ubiquitin-protein ligase RBX1 [K03868; EC 2.3.2.32]
* 103288521: elongin-C-like [K03872]
* ELOC (103293938): elongin-C [K03872]
* ELOB (103286184): elongin-B [K03873]
* 103297508: C-C chemokine receptor type 5 [K04180]
* CXCR4 (103287770): C-X-C chemokine receptor type 4 [K04189]
* GNG12 (103284108): guanine nucleotide-binding protein G(I)/G(S)/G(O) subunit gamma-12 [K04347]
* GNG14 (103301022): putative guanine nucleotide-binding protein G(I)/G(S)/G(O) subunit gamma-14 [K04347]
* PPP3CB (103289468): serine/threonine-protein phosphatase 2B catalytic subunit beta isoform isoform X1 [K04348; EC 3.1.3.16]
* PPP3CC (103295071): serine/threonine-protein phosphatase 2B catalytic subunit gamma isoform isoform X2 [K04348; EC 3.1.3.16]
* PPP3CA (103299789): protein phosphatase 3 catalytic subunit alpha [K04348; EC 3.1.3.16]
* RAF1 (103295757): RAF proto-oncogene serine/threonine-protein kinase isoform X1 [K04366; EC 2.7.11.1]
* MAP2K1 (103283794): dual specificity mitogen-activated protein kinase kinase 1 isoform X2 [K04368; EC 2.7.12.2]
* MAP2K2 (103294231): dual specificity mitogen-activated protein kinase kinase 2 [K04369; EC 2.7.12.2]
* MAPK1 (103287001): mitogen-activated protein kinase 1 isoform X1 [K04371; EC 2.7.11.24]
* MAPK3 (103296283): mitogen-activated protein kinase 3 [K04371; EC 2.7.11.24]
* FOS (103283560): protein c-Fos [K04379]
* FASLG (103289966): tumor necrosis factor ligand superfamily member 6 [K04389]
* FAS (103296397): tumor necrosis factor receptor superfamily member 6 [K04390]
* RAC1 (103299146): ras-related C3 botulinum toxin substrate 1 isoform X1 [K04392]
* CASP8 (103290541): caspase-8 [K04398; EC 3.4.22.61]
* CASP9 (103292032): caspase-9 [K04399; EC 3.4.22.62]
* TAB1 (103288851): TGF-beta-activated kinase 1 and MAP3K7-binding protein 1 [K04403]
* TAB2 (103302357): TGF-beta-activated kinase 1 and MAP3K7-binding protein 2 isoform X1 [K04404]
* PAK1 (103293618): serine/threonine-protein kinase PAK 1 [K04409; EC 2.7.11.1]
* PAK2 (103303550): serine/threonine-protein kinase PAK 2 [K04410; EC 2.7.11.1]
* MAP3K7 (103293777): mitogen-activated protein kinase kinase kinase 7 isoform X2 [K04427; EC 2.7.11.25]
* MAP2K7 (103295027): dual specificity mitogen-activated protein kinase kinase 7 isoform X7 [K04431; EC 2.7.12.2]
* MAP2K3 (103303990): dual specificity mitogen-activated protein kinase kinase 3 isoform X2 [K04432; EC 2.7.12.2]
* MAP2K6 (103299424): dual specificity mitogen-activated protein kinase kinase 6 isoform X1 [K04433; EC 2.7.12.2]
* CRKL (103286991): crk-like protein [K04438]
* CRK (103291758): adapter molecule crk isoform X1 [K04438]
* MAPK10 (103287875): mitogen-activated protein kinase 10 isoform X1 [K04440; EC 2.7.11.24]
* MAPK8 (103292821): mitogen-activated protein kinase 8 isoform X1 [K04440; EC 2.7.11.24]
* MAPK9 (103301660): mitogen-activated protein kinase 9 isoform X2 [K04440; EC 2.7.11.24]
* MAPK14 (103295508): mitogen-activated protein kinase 14 isoform X3 [K04441; EC 2.7.11.24]
* MAPK13 (103295577): mitogen-activated protein kinase 13 [K04441; EC 2.7.11.24]
* MAPK12 (103298650): mitogen-activated protein kinase 12 [K04441; EC 2.7.11.24]
* MAPK11 (103298707): mitogen-activated protein kinase 11 isoform X1 [K04441; EC 2.7.11.24]
* NFATC1 (103304832): nuclear factor of activated T-cells, cytoplasmic 1 isoform X1 [K04446]
* JUN (103284067): transcription factor Jun [K04448]
* AKT2 (103284312): RAC-beta serine/threonine-protein kinase isoform X2 [K04456; EC 2.7.11.1]
* AKT3 (103293483): RAC-gamma serine/threonine-protein kinase [K04456; EC 2.7.11.1]
* AKT1 (103301793): RAC-alpha serine/threonine-protein kinase isoform X1 [K04456; EC 2.7.11.1]
* CHUK (103288473): inhibitor of nuclear factor kappa-B kinase subunit alpha isoform X1 [K04467; EC 2.7.11.10]
* GNAO1 (103295848): guanine nucleotide-binding protein G(o) subunit alpha isoform X3 [K04534]
* GNB1 (103295279): guanine nucleotide-binding protein G(I)/G(S)/G(T) subunit beta-1 isoform X3 [K04536]
* GNB2 (103285992): guanine nucleotide-binding protein G(I)/G(S)/G(T) subunit beta-2 [K04537]
* GNB4 (103286752): guanine nucleotide-binding protein subunit beta-4 isoform X1 [K04538]
* GNB5 (103287561): guanine nucleotide-binding protein subunit beta-5 [K04539]
* GNG3 (103303734): guanine nucleotide-binding protein G(I)/G(S)/G(O) subunit gamma-3 isoform X1 [K04540]
* GNG4 (103293513): guanine nucleotide-binding protein G(I)/G(S)/G(O) subunit gamma-4 [K04541]
* GNG5 (103284162): guanine nucleotide-binding protein G(I)/G(S)/G(O) subunit gamma-5 [K04542]
* 103286474: guanine nucleotide-binding protein G(I)/G(S)/G(O) subunit gamma-5-like [K04542]
* 103292609: guanine nucleotide-binding protein G(I)/G(S)/G(O) subunit gamma-5-like [K04542]
* 103297851: guanine nucleotide-binding protein G(I)/G(S)/G(O) subunit gamma-5-like [K04542]
* 103299657: guanine nucleotide-binding protein G(I)/G(S)/G(O) subunit gamma-5-like [K04542]
* 129150929: guanine nucleotide-binding protein G(I)/G(S)/G(O) subunit gamma-5-like [K04542]
* GNG7 (103294263): guanine nucleotide-binding protein G(I)/G(S)/G(O) subunit gamma-7 [K04543]
* GNG8 (114227350): guanine nucleotide-binding protein G(I)/G(S)/G(O) subunit gamma-8 [K04544]
* GNG10 (103286557): guanine nucleotide-binding protein G(I)/G(S)/G(O) subunit gamma-10 [K04545]
* 103292756: guanine nucleotide-binding protein G(I)/G(S)/G(O) subunit gamma-11 [K04546]
* GNG13 (103300750): guanine nucleotide-binding protein G(I)/G(S)/G(O) subunit gamma-13 [K04547]
* 114234933: guanine nucleotide-binding protein G(T) subunit gamma-T1-like [K04548]
* GNGT2 (103297082): guanine nucleotide-binding protein G(I)/G(S)/G(O) subunit gamma-T2 [K04549]
* BCL2L1 (103285583): bcl-2-like protein 1 [K04570]
* GNAI3 (103291154): guanine nucleotide-binding protein G(i) subunit alpha-3 [K04630]
* GNAI1 (103293295): guanine nucleotide-binding protein G(i) subunit alpha-1 isoform X1 [K04630]
* GNAI2 (103298642): guanine nucleotide-binding protein G(i) subunit alpha-2 [K04630]
* 129147180: guanine nucleotide-binding protein G(q) subunit alpha [K04634]
* GNA11 (103294255): guanine nucleotide-binding protein subunit alpha-11 isoform X1 [K04635]
* RPS6KB2 (103291072): ribosomal protein S6 kinase beta-2 [K04688; EC 2.7.11.1]
* RPS6KB1 (103293178): ribosomal protein S6 kinase beta-1 isoform X1 [K04688; EC 2.7.11.1]
* BID (103303807): BH3-interacting domain death agonist isoform X3 [K04726]
* MYD88 (103298161): myeloid differentiation primary response protein MyD88 isoform X1 [K04729]
* IRAK1 (103302249): interleukin-1 receptor-associated kinase 1 isoform X1 [K04730; EC 2.7.11.1]
* IRAK4 (103285212): interleukin-1 receptor-associated kinase 4 isoform X2 [K04733; EC 2.7.11.1]
* NFKBIA (103301979): NF-kappa-B inhibitor alpha [K04734]
* RELA (103291087): transcription factor p65 isoform X1 [K04735]
* ITPR1 (103300420): inositol 1,4,5-trisphosphate receptor type 1 [K04958]
* ITPR2 (103285158): inositol 1,4,5-trisphosphate receptor type 2 [K04959]
* ITPR3 (103303043): inositol 1,4,5-trisphosphate receptor type 3 [K04960]
* TNFRSF1B (103295336): tumor necrosis factor receptor superfamily member 1B [K05141]
* TBK1 (103292497): serine/threonine-protein kinase TBK1 isoform X1 [K05410; EC 2.7.11.10]
* IRF3 (103297623): interferon regulatory factor 3 isoform X1 [K05411]
* IFNB1 (103289195): interferon beta [K05415]
* TAP1 (129150467): antigen peptide transporter 1 [K05653; EC 7.4.2.14]
* TAP2 (114229614): antigen peptide transporter 2 [K05654; EC 7.4.2.14]
* PTK2 (103299759): focal adhesion kinase 1 isoform X3 [K05725; EC 2.7.10.2]
* PAK3 (103301610): serine/threonine-protein kinase PAK 3 [K05733; EC 2.7.11.1]
* PAK4 (103284333): serine/threonine-protein kinase PAK 4 [K05734; EC 2.7.11.1]
* PAK6 (103287306): serine/threonine-protein kinase PAK 6 [K05735; EC 2.7.11.1]
* PAK5 (103285671): serine/threonine-protein kinase PAK 5 [K05736; EC 2.7.11.1]
* LIMK1 (103286048): LIM domain kinase 1 [K05743; EC 2.7.11.1]
* LIMK2 (103286833): LIM domain kinase 2 isoform X1 [K05744; EC 2.7.11.1]
* PXN (103287102): paxillin isoform X1 [K05760]
* 103290294: cofilin-1-like [K05765]
* CFL1 (103290977): cofilin-1 isoform X1 [K05765]
* CFL2 (103301986): cofilin-2 isoform X1 [K05765]
* PLCG2 (103284403): 1-phosphatidylinositol 4,5-bisphosphate phosphodiesterase gamma-2 [K05859; EC 3.1.4.11]
* CDC25C (103289927): M-phase inducer phosphatase 3 isoform X1 [K05867; EC 3.1.3.48]
* CCNB1 (103305163): G2/mitotic-specific cyclin-B1 [K05868]
* PTK2B (103294332): protein-tyrosine kinase 2-beta isoform X1 [K05871; EC 2.7.10.2]
* PPP3R2 (103286378): calcineurin subunit B type 2 [K06268]
* PPP3R1 (103291470): calcineurin subunit B type 1 [K06268]
* 103293741: T-cell surface glycoprotein CD3 delta chain [K06450]
* 103293819: T-cell surface glycoprotein CD3 epsilon chain [K06451]
* 103293740: T-cell surface glycoprotein CD3 gamma chain [K06452]
* CD247 (103296565): T-cell surface glycoprotein CD3 zeta chain [K06453]
* CD4 (103289023): T-cell surface glycoprotein CD4 [K06454]
* WEE2 (103294082): wee1-like protein kinase 2 [K06632; EC 2.7.11.1]
* WEE1 (103294630): wee1-like protein kinase isoform X2 [K06632; EC 2.7.11.1]
* ATR (103301572): serine/threonine-protein kinase ATR [K06640; EC 2.7.11.1]
* 114228454: bone marrow stromal antigen 2 isoform X1 [K06731]
* 129149271: bone marrow stromal antigen 2-like isoform X1 [K06731]
* 129149388: bone marrow stromal antigen 2-like [K06731]
* 103283920: MHC class I antigen [K06751]
* 103300539: MHC class I antigen [K06751]
* 103301649: MHC class I antigen [K06751]
* 103304180: MHC class I antigen [K06751]
* 103304222: MHC class I antigen [K06751]
* 103304787: MHC class I antigen [K06751]
* 103304812: MHC class I antigen [K06751]
* 103304883: MHC class I antigen [K06751]
* 103304966: MHC class I antigen [K06751]
* 114229502: MHC class I antigen [K06751]
* 114229892: MHC class I antigen [K06751]
* 114229990: MHC class I antigen [K06751]
* 129147051: MHC class I antigen [K06751]
* 129147115: MHC class I antigen [K06751]
* 129147596: MHC class I antigen [K06751]
* 129147597: MHC class I antigen [K06751]
* 129147758: MHC class I antigen [K06751]
* MTOR (103295323): serine/threonine-protein kinase mTOR [K07203; EC 2.7.11.1]
* IKBKB (103288179): inhibitor of nuclear factor kappa-B kinase subunit beta [K07209; EC 2.7.11.10]
* IKBKG (103302255): NF-kappa-B essential modulator [K07210]
* GNB3 (103289027): guanine nucleotide-binding protein G(I)/G(S)/G(T) subunit beta-3 isoform X1 [K07825]
* GNG2 (103283745): guanine nucleotide-binding protein G(I)/G(S)/G(O) subunit gamma-2 [K07826]
* KRAS (103285154): GTPase KRas isoform X1 [K07827]
* NRAS (103291212): GTPase NRas [K07828]
* RAC2 (103288892): ras-related C3 botulinum toxin substrate 2 [K07860]
* RAC3 (103298339): ras-related C3 botulinum toxin substrate 3 [K07861]
* B2M (103287538): beta-2-microglobulin isoform X2 [K08055]
* PDIA3 (103287370): protein disulfide-isomerase A3 [K08056; EC 5.3.4.1]
* CALR (103301007): calreticulin [K08057]
* TAPBP (103303044): tapasin [K08058]
* 103291881: cytochrome c [K08738]
* 103292869: cytochrome c [K08738]
* 103300565: cytochrome c [K08738]
* 103303075: cytochrome c [K08738]
* 103305670: cytochrome c [K08738]
* 129150288: cytochrome c [K08738]
* TRAF5 (103290060): TNF receptor-associated factor 5 [K09849]
* TLR2 (103288450): toll-like receptor 2 [K10159]
* TLR4 (103295671): toll-like receptor 4 [K10160]
* CUL4A (103288217): cullin 4 [K10609]
* CUL4B (103299288): cullin 4 [K10609]
* DDB1 (103303336): DNA damage-binding protein 1 [K10610]
* 103302115: RING-box protein 2 [K10611]
* RNF7 (114226989): RING-box protein 2 [K10611]
* CUL5 (103299226): cullin 5 [K10612]
* 103303437: tripartite motif-containing protein 5-like [K10648; EC 2.3.2.27]
* 103303439: tripartite motif-containing protein 5-like isoform X4 [K10648; EC 2.3.2.27]
* 103303470: tripartite motif-containing protein 5-like isoform X6 [K10648; EC 2.3.2.27]
* 103304829: tripartite motif-containing protein 5-like [K10648; EC 2.3.2.27]
* DCAF1 (103298460): DDB1- and CUL4-associated factor 1 isoform X1 [K11789; EC 2.7.11.1]
* AP1G1 (103284639): AP-1 complex subunit gamma-1 isoform X3 [K12391]
* AP1G2 (103301502): AP-1 complex subunit gamma-like 2 isoform X2 [K12391]
* AP1B1 (103286865): AP-1 complex subunit beta-1 isoform X1 [K12392]
* AP1M1 (103300895): AP-1 complex subunit mu-1 [K12393]
* AP1M2 (103301125): AP-1 complex subunit mu-2 isoform X2 [K12393]
* AP1S1 (103286005): AP-1 complex subunit sigma-1A isoform X1 [K12394]
* AP1S2 (103298188): AP-1 complex subunit sigma-2 isoform X2 [K12394]
* AP1S3 (103289392): AP-1 complex subunit sigma-3 [K12395]
* STING1 (103286123): stimulator of interferon genes protein isoform X1 [K12654]
* BAK1 (103303014): bcl-2 homologous antagonist/killer [K14021]
* NFATC2 (103285754): nuclear factor of activated T-cells, cytoplasmic 2 [K17332]
* NFATC3 (103284606): nuclear factor of activated T-cells, cytoplasmic 3 isoform X1 [K17333]
* NFATC4 (103301468): nuclear factor of activated T-cells, cytoplasmic 4 [K17334]
* CGAS (103284145): cyclic GMP-AMP synthase [K17834; EC 2.7.7.86]
* 103289073: DNA dC->dU-editing enzyme APOBEC-3D [K18750; EC 3.5.4.-]
* 103289074: DNA dC->dU-editing enzyme APOBEC-3G-like [K18750; EC 3.5.4.-]
* 129149857: DNA dC->dU-editing enzyme APOBEC-3G-like isoform X1 [K18750; EC 3.5.4.-]
* PRKCB (103296210): protein kinase C beta type isoform X1 [K19662; EC 2.7.11.13]
* PRKCG (103303678): protein kinase C gamma type [K19663; EC 2.7.11.13]
* CCNB2 (103283847): G2/mitotic-specific cyclin-B2 [K21770]
* CCNB3 (103301323): G2/mitotic-specific cyclin-B3 [K21771]
* SAMHD1 (103293410): deoxynucleoside triphosphate triphosphohydrolase SAMHD1 [K22544; EC 3.1.5.-]
* TAPBPL (103289006): tapasin-related protein [K28445]
